Redox homeostasis > ascorbate-based redox regulation > peroxisomal/microsomal ascorbate peroxidase (APX)
Cucumis sativus, MapMan bin assignment (MapMan store resource 536)

Identifier: 10.5.2
Parent bin: Redox homeostasis > ascorbate-based redox regulation

Genes assigned to this bin (2):
- csav3_6g047320
- csav3_7g000930
